Isopentenyl diphosphate biosynthesis via DXP pathway in Actinomadura darangshiensis

Class: Isoprenoid biosynthesis. Proteins placed by automatic annotation (unreviewed entries).

Sub-pathway: isopentenyl diphosphate from 1-deoxy-D-xylulose 5-phosphate
Step 1 of 6: 1-deoxy-D-xylulose-5-phosphate reductoisomerase (EC 1.1.1.267). Genes: dxr (E1293_15065, A0A4R5BEI0)
  2-C-methyl-D-erythritol 4-phosphate + NADP(+) = 1-deoxy-D-xylulose 5-phosphate + NADPH + H(+) [RHEA:13717]
Step 2 of 6: 2-C-methyl-D-erythritol 4-phosphate cytidylyltransferase (EC 2.7.7.60). Genes: ispD (E1293_32060, A0A4R5AQ85), ispD (E1293_17540, A0A4R5BBH3)
  2-C-methyl-D-erythritol 4-phosphate + CTP + H(+) = 4-CDP-2-C-methyl-D-erythritol + diphosphate [RHEA:13429]
Step 3 of 6: 4-(cytidine 5'-diphospho)-2-C-methyl-D-erythritol kinase (EC 2.7.1.148). Genes: ispE (E1293_03770, A0A4R5BSX7)
  4-CDP-2-C-methyl-D-erythritol + ATP = 4-CDP-2-C-methyl-D-erythritol 2-phosphate + ADP + H(+) [RHEA:18437]
Step 4 of 6: 2-C-methyl-D-erythritol 2,4-cyclodiphosphate synthase (EC 4.6.1.12). Genes: ispF (E1293_41315, A0A4V2YR38)
  4-CDP-2-C-methyl-D-erythritol 2-phosphate = 2-C-methyl-D-erythritol 2,4-cyclic diphosphate + CMP [RHEA:23864]
Step 5 of 6: (E)-4-hydroxy-3-methylbut-2-enyl-diphosphate synthase (flavodoxin) (EC 1.17.7.3). Genes: ispG (E1293_15075, A0A4R5BA25)
  (2E)-4-hydroxy-3-methylbut-2-enyl diphosphate + oxidized [flavodoxin] + H2O + 2 H(+) = 2-C-methyl-D-erythritol 2,4-cyclic diphosphate + reduced [flavodoxin] [RHEA:43604]
Step 6 of 6: 4-hydroxy-3-methylbut-2-enyl diphosphate reductase (EC 1.17.7.4). Genes: ispH (E1293_11630, A0A4R5BFC9), ispH (E1293_05535, A0A4R5BUW8)
  dimethylallyl diphosphate + 2 oxidized [2Fe-2S]-[ferredoxin] + H2O = (2E)-4-hydroxy-3-methylbut-2-enyl diphosphate + 2 reduced [2Fe-2S]-[ferredoxin] + 2 H(+) [RHEA:24825]
  isopentenyl diphosphate + 2 oxidized [2Fe-2S]-[ferredoxin] + H2O = (2E)-4-hydroxy-3-methylbut-2-enyl diphosphate + 2 reduced [2Fe-2S]-[ferredoxin] + 2 H(+) [RHEA:24488]
